Type IV secretion system in Candidatus Daviesbacteria bacterium

Genome GCA_016432425.1 (Other_Bacteria); 2 of 18 orthologous groups present.

- VirB4, Type IV secretion system ATPase VirB4 (COG3451): HYW45_01895 (QQG43754.1, 571 aa)
- VirD4, Type IV secretion/DNA transfer system ATPase VirD4/TraG/TraD (COG3505): HYW45_02210 (QQG43007.1, 781 aa)
Not found in this genome: VirB1 (COG6031), VirB2 (COG3838), VirB3 (COG3702), VirB5 (COG6032), VirB6 (COG3704), VirB7 (COG6033), VirB8 (COG3736), VirB9 (COG3504), VirB10 (COG2948), VirB11 (COG0630), VirD2 (COG3843), VirJ (COG3946), TraF (COG4959), TrbD (COG5268), TrbF (COG3701), TrbL (COG3846)
